D-ribose degradation in Amycolatopsis cihanbeyliensis

Class: Carbohydrate metabolism. Proteins placed by automatic annotation (unreviewed entries).

Sub-pathway: D-ribose 5-phosphate from beta-D-ribopyranose
Step 2 of 2: ribokinase (EC 2.7.1.15). Genes: rbsK (FB471_3599, A0A542DL59)
  D-ribose + ATP = D-ribose 5-phosphate + ADP + H(+) [RHEA:13697]
